# Chlamydia psittaci C19/98

Carbohydrate-active enzymes of this genome, by CAZy family (locus or protein name [GenBank protein]).
Taxonomy ID: 1112250
Lineage: cellular organisms; Bacteria; Pseudomonadati; PVC group; Chlamydiota; Chlamydiia; Chlamydiales; Chlamydiaceae; Chlamydia/Chlamydophila group; Chlamydia; Chlamydia psittaci
Glycoside Hydrolases (GH) in 5 proteins; GlycosylTransferases (GT) in 8 proteins; Carbohydrate Esterases (CE) in 1 proteins; Carbohydrate-Binding Modules (CBM) in 3 proteins

GH77 (1): CPS0C_0504 (MalQ) [AEG85503.1]
GH171 (1): CPS0C_1058 [AEG86005.1]
GHnc (1): CPS0C_0726 [AEG85701.1]
GT5 (1): CPS0C_0891 (GlgA) [AEG85849.1]
GT19 (1): CPS0C_0859 [AEG85822.1]
GT28 (1): CPS0C_0928 (fragment) [AEG85887.1]
GT30 (1): CPS0C_0665 [AEG85647.1]
GT35 (1): CPS0C_0524 (GlgP) [AEG85522.1]
GT44 (1): CPS0C_0618 [AEG85608.1]
GT119 (2): CPS0C_0929 (FtsW) [AEG85888.1]; CPS0C_0972 [AEG85923.1]
CE11 (1): CPS0C_0102 (LpxC) [AEG85144.1]
CBM48+GH13 (1): CPS0C_0450 [AEG85455.1]
CBM50 (1): CPS0C_1053 [AEG86001.1]
CBMnc+GH13 (1): CPS0C_0299 (GlgB) [AEG85322.1]